Protein modification > glycosylation > N-linked glycosylation > dolichol-phosphate-linked oligosaccharide precursor assembly > alpha-1,2-mannosyltransferase (ALG9)
Cucumis sativus L., MapMan bin assignment (PLAZA 5.0)

Identifier: 18.1.1.4.8
Parent bin: Protein modification > glycosylation > N-linked glycosylation > dolichol-phosphate-linked oligosaccharide precursor assembly

Genes assigned to this bin (1):
- CsaV3_4G033140
